Organism: Schrenkiella parvula
Source: MapMan bin assignment (PLAZA 5.0)

Genes assigned to this bin (1):
- Sp3g05480

MapMan bin: Vesicle trafficking > post-Golgi trafficking > vesicle tethering > RAB-GTPase membrane association > RAB-GTPase geranylgeranyltransferase (RGT) complex > accessory subunit
Identifier: 22.3.4.4.1.3
Parent bin: Vesicle trafficking > post-Golgi trafficking > vesicle tethering > RAB-GTPase membrane association > RAB-GTPase geranylgeranyltransferase (RGT) complex
